benzoate biosynthesis I (CoA-dependent, β-oxidative)

Organism: Zea mays HP301
Source: MaizeGDB_E2P2_HP301 E2P2 pathway table (computationally predicted pathway/genome database)

Identifier: PWY-6443
Synonyms: benzoic acid biosynthesis
Pathway class: Benzoate Biosynthesis
Linked pathways: L-phenylalanine -> L-phenylalanine biosynthesis II

Summary (from the reference record of this pathway):
General Background Benzoic acid, derived from phenylalanine, is a precuror to several important benzenoid compounds, including floral scent constituents, such as phenylethylbenzoate, benzylbenzoate methylbenzoate [PMID 15286288, 12884048, 12226525, 12361714]; the defense signaling compounds salicylic acid (SA) and its derivatives [PMID 19400653, 19820324], and a number of pharmacologically active compounds, such as taxol [PMID 11095755] (rev in [PMID 16600669]). An important step in the creation of benzoic acid is the cleavage of two carbon atoms from the 3-carbon side-chain present on trans-cinnamic acid. At least three different chain-shortening routes have been proposed in plants [PMID 15286288] and there is evidence that a subset of the different pathways may operate in individual species, and may differentially contribute to benzoic acid biosynthesis within each species. For example, Petunia x hybrida has at least two pathways present (this pathway and benzoate biosynthesis II (CoA-independent, non-β-oxidative)), whereas cucumber (Cucumis sativus) and Nicotiana attenuata seem to lack the benzoate biosynthesis II (CoA-independent, non-β-oxidative) variant [PMID 11219576] and Hypericum androsaemum relies on a third pathway (benzoate biosynthesis III (CoA-dependent, non-β-oxidative)) that incorporates elements of the other two variants. A greater understanding of the metabolic pathways involved in benzoic acid biosynthesis may contribute to genetic engineering efforts aimed at altering floral scents, modifying SA-based defense responses, and increasing the production of pharmaceutically important compounds [PMID 17234289, 17511599]. Although benzoate biosynthesis has been primarily studied in plants, there is evidence that Streptomyces maritimus bacteria make benzoyl-CoA using the early steps in the benzoate biosynthesis I (CoA-dependent, β-oxidative) pathway [PMID 12502351]. About This Pathway Following the initial activation of trans-cinnamic acid with CoA, the next three steps of this pathway are expected to share similarities with the β-oxidation process involved in fatty acid metabolism. These reactions, from (E)-cinnamoyl-CoA to benzoyl-CoA will likely require the sequential activities of an enoyl-CoA hydratase, a dehydrogenase, and a thiolase [PMID 15286288]. Benzoyl-CoA can then be used to produce benzoate through at least two different routes. In petunia, the BPBT enzyme that catalyzes the formation of the volatile intermediate benzylbenzoate has been characterized [PMID 17194766, 15286288]. Benzylbenzoate can be used to produce benzoate through the activity of an esterase. Alternatively, a thioesterase may perform the conversion from benzoyl-CoA to benzoate in one step. Although many of the enzymes that are predicted to participate in this pathway have not yet been cloned or characterized in plants, radiotracer studies provide strong evidence for some of the early [PMID 11219576] and later steps in the pathway [PMID 11219576, 19659733]. The identification of two enzymes from petunia that work late in the pathway provide additional support [PMID 15286288, 19659733]. Given the importance of the many compounds that can be derived from benzoic acid, it is not surprising that the biosynthesis of benzoate is regulated [PMID 11219576], for example, by changes in the level of transcript expression for the BPBT and KAT1 enzymes [PMID 15286288, 19659733].

Reactions in order:
1. benzyl alcohol + benzoyl-CoA => benzyl benzoate + coenzyme A (EC 2.3.1.196; RXN-6724)
   enzyme: benzyl alcohol O-benzoyltransferase, encoded by Zm00027ab025470, Zm00027ab025980, Zm00027ab026030, Zm00027ab044550, Zm00027ab089150, Zm00027ab113700, Zm00027ab168870, Zm00027ab178710, Zm00027ab231610, Zm00027ab282080, Zm00027ab384190, Zm00027ab392220, Zm00027ab392250

Genes (13): Zm00027ab025470, Zm00027ab025980, Zm00027ab026030, Zm00027ab044550, Zm00027ab089150, Zm00027ab113700, Zm00027ab168870, Zm00027ab178710, Zm00027ab231610, Zm00027ab282080, Zm00027ab384190, Zm00027ab392220, Zm00027ab392250
